Target: GPIHBP1
Organism: Homo sapiens
Evidence: text mining, prediction, high-throughput screens or automatic expansion of pathway diagrams; not curated as such by hand
Identifier: Q8IV16
Protein name: Glycosylphosphatidylinositol-anchored high density lipoprotein-binding protein 1

Text-mined or predicted regulation:
PPARG (Peroxisome proliferator-activated receptor gamma) induces transcription of GPIHBP1 [GEREDB; PMID 18787041, 19369870]
Transcription factors without a cited paper, each regulates transcription of GPIHBP1: CTCF, EGR1, ESR1, ETS1, FOS, MITF, SOX2, STAT1, TFAP2C [PAZAR, DoRothEA confidence D]; NR2F1 [ReMap, DoRothEA confidence D]; TAL1 [ARACNe-GTEx, PAZAR, DoRothEA confidence D]; ZNF263 [ENCODE-proximal, PAZAR, DoRothEA confidence D]